L-isoleucine biosynthesis in Ulvibacter antarcticus

Class: Amino-acid biosynthesis. Proteins placed by automatic annotation (unreviewed entries).

Sub-pathway: 2-oxobutanoate from L-threonine
Step 1 of 1: threonine ammonia-lyase (EC 4.3.1.19). Genes: ilvA (BXY75_3122, A0A3L9YGH7), ilvA (BXY75_3434, A0A3L9YNT0)
  L-threonine = 2-oxobutanoate + NH4(+) [RHEA:22108]

Sub-pathway: L-isoleucine from 2-oxobutanoate
Step 1 of 4: acetolactate synthase (EC 2.2.1.6). Genes: BXY75_3432 (A0A3L9YAI0), BXY75_3431 (A0A3L9YB62), BXY75_3124 (A0A3L9YCT2), BXY75_3125 (A0A3L9YH75)
  2 pyruvate + H(+) = (2S)-2-acetolactate + CO2 [RHEA:25249]
Step 2 of 4: ketol-acid reductoisomerase (NADP(+)) (EC 1.1.1.86); ketol-acid reductoisomerase [NAD(P)(+)] (EC 1.1.1.383). Genes: ilvC (BXY75_3433, A0A3L9Y6H9), ilvC (BXY75_3123, A0A3L9Y955)
  (2R)-2,3-dihydroxy-3-methylbutanoate + NADP(+) = (2S)-2-acetolactate + NADPH + H(+) [RHEA:22068]
  (2R,3R)-2,3-dihydroxy-3-methylpentanoate + NADP(+) = (S)-2-ethyl-2-hydroxy-3-oxobutanoate + NADPH + H(+) [RHEA:13493]
Step 3 of 4: dihydroxy-acid dehydratase (EC 4.2.1.9). Genes: ilvD (BXY75_3430, A0A3L9YEA9)
  (2R)-2,3-dihydroxy-3-methylbutanoate = 3-methyl-2-oxobutanoate + H2O [RHEA:24809]
  (2R,3R)-2,3-dihydroxy-3-methylpentanoate = (S)-3-methyl-2-oxopentanoate + H2O [RHEA:27694]
Step 3 of 4: dihydroxy-acid dehydratase (EC 4.2.1.9). Genes: ilvD (BXY75_3126, A0A3L9YDW4)
  (2R,3R)-2,3-dihydroxy-3-methylpentanoate = (S)-3-methyl-2-oxopentanoate + H2O [RHEA:27694]
  (2R)-2,3-dihydroxy-3-methylbutanoate = 3-methyl-2-oxobutanoate + H2O [RHEA:24809]
Step 4 of 4: branched-chain-amino-acid transaminase (EC 2.6.1.42). Genes: ilvE (BXY75_3429, A0A3L9Y9V9)
  L-isoleucine + 2-oxoglutarate = (S)-3-methyl-2-oxopentanoate + L-glutamate [RHEA:24801]
  L-leucine + 2-oxoglutarate = 4-methyl-2-oxopentanoate + L-glutamate [RHEA:18321]
  L-valine + 2-oxoglutarate = 3-methyl-2-oxobutanoate + L-glutamate [RHEA:24813]
Step 4 of 4: branched-chain-amino-acid transaminase (EC 2.6.1.42). Genes: BXY75_2708 (A0A3L9YB17)
  L-valine + 2-oxoglutarate = 3-methyl-2-oxobutanoate + L-glutamate [RHEA:24813]
  L-isoleucine + 2-oxoglutarate = (S)-3-methyl-2-oxopentanoate + L-glutamate [RHEA:24801]
  L-leucine + 2-oxoglutarate = 4-methyl-2-oxopentanoate + L-glutamate [RHEA:18321]
